Arginine biosynthesis in Oceanotoga DSM 15011

Genome GCF_025837015.1 (Thermotogota); 3 of 12 orthologous groups present.

- ArgD, Acetylornithine aminotransferase (COG4992; EC 2.6.1.11;EC 2.6.1.17): OF820_RS02730 (WP_264150284.1, 376 aa)
  N(2)-acetyl-L-ornithine + 2-oxoglutarate = N-acetyl-L-glutamate 5-semialdehyde + L-glutamate; N-succinyl-(2S,6S)-2,6-diaminopimelate + 2-oxoglutarate = (S)-2-succinylamino-6-oxoheptanedioate + L-glutamate
- ArgF, Ornithine carbamoyltransferase (COG0078; EC 2.1.3.3): OF820_RS09975 (WP_264149575.1, 329 aa)
  carbamoyl phosphate + L-ornithine = L-citrulline + phosphate + H(+)
- ArgH, Argininosuccinate lyase (COG0165; EC 4.3.2.1): OF820_RS08675 (WP_264149384.1, 477 aa)
  2-(N(omega)-L-arginino)succinate = fumarate + L-arginine
Not found in this genome: ArgA (COG1246), ArgJ (COG1364), ArgB (COG0548), ArgC (COG0002), ArgD (COG0160), ArgE (COG0624), CarA (COG0505), CarB (COG0458), ArgG (COG0137)
